A KEGG organism pathway
Organism: Algicella marina (Prokaryotes > Bacteria > Alphaproteobacteria > Algicella)
Genes are placed on KEGG's reference pathway by orthology. The organism may not use every step.

Reaction sequence 1 (genes listed for only part of it)
1. L-Glutamate => 4-Aminobutanoate. Reaction R00261. No gene is listed for this step.
2. 4-Aminobutanoate <=> Succinate semialdehyde. 4-Aminobutanoate + 2-Oxoglutarate <=> Succinate semialdehyde + L-Glutamate (R01648, EC 2.6.1.19). Catalysed by 4-aminobutyrate aminotransferase / (S)-3-amino-2-methylpropionate transaminase / 5-aminovalerate transaminase: gabT (GO499_08220). Alternatively: 4-Aminobutanoate + Pyruvate <=> Succinate semialdehyde + L-Alanine (R10178, EC 2.6.1.96). Catalysed by 4-aminobutyrate---pyruvate transaminase: GO499_01875.
3. Succinate semialdehyde => Succinate. Succinate semialdehyde + NAD+ + H2O <=> Succinate + NADH + H+ (R00713, EC 1.2.1.16). Catalysed by succinate-semialdehyde dehydrogenase / glutarate-semialdehyde dehydrogenase: GO499_17720. Alternatively: Succinate semialdehyde + NADP+ + H2O <=> Succinate + NADPH + H+ (R00714, EC 1.2.1.16, 1.2.1.79). Catalysed by succinate-semialdehyde dehydrogenase / glutarate-semialdehyde dehydrogenase: GO499_17720.

Further reactions
- L-Glutamate <=> Ammonia + 2-Oxoglutarate. L-Glutamate + NAD+ + H2O <=> 2-Oxoglutarate + Ammonia + NADH + H+ (R00243, EC 1.4.1.3). Catalysed by glutamate dehydrogenase (NAD(P)+): GO499_01530.
- L-Glutamate <=> Ammonia + 2-Oxoglutarate. L-Glutamate + NADP+ + H2O <=> 2-Oxoglutarate + Ammonia + NADPH + H+ (R00248, EC 1.4.1.13, 1.4.1.3). Catalysed by glutamate dehydrogenase (NAD(P)+): GO499_01530; glutamate synthase (NADPH) large chain: gltB (GO499_15790); glutamate synthase (NADPH) small chain: GO499_15815.
- L-Glutamine + 2-Oxoglutarate => L-Glutamate. 2 L-Glutamate + NADP+ <=> L-Glutamine + 2-Oxoglutarate + NADPH + H+ (R00114, EC 1.4.1.13). Catalysed by glutamate synthase (NADPH) large chain: gltB; glutamate synthase (NADPH) small chain: GO499_15815.
- L-Glutamate => L-Glutamine. ATP + L-Glutamate + Ammonia <=> ADP + Orthophosphate + L-Glutamine (R00253, EC 6.3.1.2). Catalysed by glutamine synthetase: glnA (GO499_05875), GO499_08120, GO499_08830, GO499_19085, GO499_19120.
- L-Glutamine => Ammonia + L-Glutamate. L-Glutamine + H2O <=> L-Glutamate + Ammonia (R00256, EC 3.5.1.2, 6.3.5.5). Catalysed by glutaminase: GO499_03315; carbamoyl-phosphate synthase large subunit: carB (GO499_00260); carbamoyl-phosphate synthase small subunit: carA (GO499_07570); phosphoribosylformylglycinamidine synthase subunit PurQ / glutaminase: purQ (GO499_06340).
- L-Glutamine => Carbamoyl phosphate. 2 ATP + L-Glutamine + HCO3- + H2O <=> 2 ADP + Orthophosphate + L-Glutamate + Carbamoyl phosphate (R00575, EC 6.3.5.5). Catalysed by carbamoyl-phosphate synthase large subunit: carB; carbamoyl-phosphate synthase small subunit: carA.
- L-Glutamine => D-Glucosamine 6-phosphate. L-Glutamine + D-Fructose 6-phosphate <=> L-Glutamate + D-Glucosamine 6-phosphate (R00768, EC 2.6.1.16). Catalysed by glutamine---fructose-6-phosphate transaminase (isomerizing): glmS (GO499_08865).
- L-Glutamine => 5-Phosphoribosylamine. 5-Phosphoribosylamine + Diphosphate + L-Glutamate <=> L-Glutamine + 5-Phospho-alpha-D-ribose 1-diphosphate + H2O (R01072, EC 2.4.2.14). Catalysed by amidophosphoribosyltransferase: GO499_06300.
- (S)-1-Pyrroline-5-carboxylate <=> L-Glutamate. (S)-1-Pyrroline-5-carboxylate + NAD+ + 2 H2O <=> L-Glutamate + NADH + H+ (R00707, EC 1.2.1.88). Catalysed by RHH-type transcriptional regulator, proline utilization regulon repressor / proline dehydrogenase / delta 1-pyrroline-5-carboxylate dehydrogenase: putA (GO499_03520).
- (S)-1-Pyrroline-5-carboxylate <=> L-Glutamate. (S)-1-Pyrroline-5-carboxylate + NADP+ + 2 H2O <=> L-Glutamate + NADPH + H+ (R00708, EC 1.2.1.88). Catalysed by RHH-type transcriptional regulator, proline utilization regulon repressor / proline dehydrogenase / delta 1-pyrroline-5-carboxylate dehydrogenase: putA.
- Pyruvate => L-Alanine. L-Alanine + NAD+ + H2O <=> Pyruvate + Ammonia + NADH + H+ (R00396, EC 1.4.1.1). Catalysed by alanine dehydrogenase: ald (GO499_18300).
- L-Alanine => Pyruvate. L-Alanine + Glyoxylate <=> Pyruvate + Glycine (R00369, EC 2.6.1.44). Catalysed by alanine-glyoxylate transaminase / serine-glyoxylate transaminase / serine-pyruvate transaminase: GO499_10695.
- L-Aspartate <=> Oxaloacetate. L-Aspartate + 2-Oxoglutarate <=> Oxaloacetate + L-Glutamate (R00355, EC 2.6.1.1). Catalysed by aspartate aminotransferase: GO499_17050.
- L-Aspartate => N6-(1,2-Dicarboxyethyl)-AMP. GTP + IMP + L-Aspartate <=> GDP + Orthophosphate + N6-(1,2-Dicarboxyethyl)-AMP (R01135, EC 6.3.4.4). Catalysed by adenylosuccinate synthase: GO499_07265.
- N6-(1,2-Dicarboxyethyl)-AMP => Fumarate. N6-(1,2-Dicarboxyethyl)-AMP <=> Fumarate + AMP (R01083, EC 4.3.2.2). Catalysed by adenylosuccinate lyase: GO499_06315.
- L-Aspartate => N-Carbamoyl-L-aspartate. Carbamoyl phosphate + L-Aspartate <=> Orthophosphate + N-Carbamoyl-L-aspartate (R01397, EC 2.1.3.2). Catalysed by aspartate carbamoyltransferase catalytic subunit: GO499_19260.
- L-Aspartate => N-(L-Arginino)succinate. ATP + L-Citrulline + L-Aspartate <=> AMP + Diphosphate + N-(L-Arginino)succinate (R01954, EC 6.3.4.5). Catalysed by argininosuccinate synthase: GO499_00450.
- N-(L-Arginino)succinate => Fumarate. N-(L-Arginino)succinate <=> Fumarate + L-Arginine (R01086, EC 4.3.2.1). Catalysed by argininosuccinate lyase: argH (GO499_18585).

Other genes on the map
- GO499_17955: aminotransferase class V-fold PLP-dependent enzyme [K28179; EC 2.6.1.35]

Name of this pathway: Alanine, aspartate and glutamate metabolism - Algicella marina
KEGG pathway amaq00250
Class: Metabolism > Amino acid metabolism
